Methylglyoxal degradation in Vombatus ursinus

Class: Secondary metabolite metabolism. Proteins placed by automatic annotation (unreviewed entries).

Sub-pathway: (R)-lactate from methylglyoxal
Step 1 of 2: lactoylglutathione lyase (EC 4.4.1.5). Genes: GLO1 (A0A4X2LKW3)
  (R)-S-lactoylglutathione = methylglyoxal + glutathione [RHEA:19069]
